Pathway: Propanoate metabolism - Methylobacterium indicum
KEGG pathway mind00640
Organism: Methylobacterium indicum (Prokaryotes > Bacteria > Alphaproteobacteria > Methylobacterium)
The steps and any description are KEGG's general ones. This genome's genes are matched to them by orthology.
Class: Metabolism > Carbohydrate metabolism

Propanoyl-CoA metabolism, propanoyl-CoA => succinyl-CoA (module M00741, complete in this genome)
1) Propanoyl-CoA => (S)-Methylmalonyl-CoA. ATP + Propanoyl-CoA + HCO3- <=> ADP + Orthophosphate + (S)-Methylmalonyl-CoA (R01859, EC 6.4.1.3). Catalysed by propionyl-CoA carboxylase alpha subunit: pccA (mvi_18760); propionyl-CoA carboxylase beta subunit: mvi_00130.
2) (S)-Methylmalonyl-CoA <=> (R)-Methylmalonyl-CoA. (R)-Methylmalonyl-CoA <=> (S)-Methylmalonyl-CoA (R02765, EC 5.1.99.1). Catalysed by methylmalonyl-CoA/ethylmalonyl-CoA epimerase: mvi_50310.
3) (R)-Methylmalonyl-CoA <=> Succinyl-CoA (R00833, EC 5.4.99.2). Catalysed by methylmalonyl-CoA mutase: mutA_2 (mvi_59370), mutA_1 (mvi_30060).

Further reactions
* Propanoyl-CoA <=> Propenoyl-CoA. Electron-transferring flavoprotein + Propanoyl-CoA <=> Reduced electron-transferring flavoprotein + Propenoyl-CoA (R04432, EC 1.3.8.1). Catalysed by butyryl-CoA dehydrogenase: mvi_51270.
* Propenoyl-CoA <=> 3-Hydroxypropionyl-CoA. 3-Hydroxypropionyl-CoA <=> Propenoyl-CoA + H2O (R03045, EC 4.2.1.17). Catalysed by enoyl-CoA hydratase: mvi_31980; 3-hydroxyacyl-CoA dehydrogenase / enoyl-CoA hydratase / 3-hydroxybutyryl-CoA epimerase: fadB_3 (mvi_40830).
* 3-Oxopropanoate => Acetyl-CoA. 3-Oxopropanoate + CoA + NAD+ <=> Acetyl-CoA + CO2 + NADH + H+ (R00705, EC 1.2.1.18, 1.2.1.27). Catalysed by malonate-semialdehyde dehydrogenase (acetylating) / methylmalonate-semialdehyde dehydrogenase: mmsA (mvi_04890), mvi_34550.
* 3-Oxopropanoate => Acetyl-CoA. 3-Oxopropanoate + CoA + NADP+ <=> Acetyl-CoA + CO2 + NADPH + H+ (R00706, EC 1.2.1.18). Catalysed by malonate-semialdehyde dehydrogenase (acetylating) / methylmalonate-semialdehyde dehydrogenase: mmsA, mvi_34550.
* Propanoyl-CoA <=> Propionyladenylate. Propionyladenylate + CoA <=> AMP + Propanoyl-CoA (R00926, EC 6.2.1.1, 6.2.1.17). Catalysed by acetyl-CoA synthetase: acsA (mvi_50980), mvi_54810, mvi_36140; propionyl-CoA synthetase: acs (mvi_06030).
* Propionyladenylate <=> Propanoate. ATP + Propanoate <=> Diphosphate + Propionyladenylate (R01354, EC 6.2.1.1, 6.2.1.17). Catalysed by acetyl-CoA synthetase: acsA, mvi_54810, mvi_36140; propionyl-CoA synthetase: acs.
* Propanoate <=> Propanoyl-CoA. ATP + Propanoate + CoA <=> ADP + Orthophosphate + Propanoyl-CoA (R00920, EC 6.2.1.13). Catalysed by acetate---CoA ligase (ADP-forming): pauA (mvi_23980), mvi_24040.
* Thiamin diphosphate + 2-Oxobutanoate => 2-(alpha-Hydroxypropyl)thiamine diphosphate. 2-Oxobutanoate + Thiamin diphosphate <=> 2-(alpha-Hydroxypropyl)thiamine diphosphate + CO2 (R10996, EC 1.2.4.4). Catalysed by 2-oxoisovalerate dehydrogenase E1 component subunit alpha: bkdA1 (mvi_02170); 2-oxoisovalerate dehydrogenase E1 component subunit beta: mvi_02180.
* 2-(alpha-Hydroxypropyl)thiamine diphosphate + Enzyme N6-(lipoyl)lysine <=> Enzyme N6-(S-propyldihydrolipoyl)lysine + Thiamin diphosphate (R10997, EC 1.2.4.4). Catalysed by 2-oxoisovalerate dehydrogenase E1 component subunit alpha: bkdA1; 2-oxoisovalerate dehydrogenase E1 component subunit beta: mvi_02180.
* Enzyme N6-(S-propyldihydrolipoyl)lysine => Enzyme N6-(dihydrolipoyl)lysine + Propanoyl-CoA. Propanoyl-CoA + Enzyme N6-(dihydrolipoyl)lysine <=> CoA + Enzyme N6-(S-propyldihydrolipoyl)lysine (R10998, EC 2.3.1.168). Catalysed by 2-oxoisovalerate dehydrogenase E2 component (dihydrolipoyl transacylase): mvi_02190.
* Enzyme N6-(dihydrolipoyl)lysine => Enzyme N6-(lipoyl)lysine. Enzyme N6-(dihydrolipoyl)lysine + NAD+ <=> Enzyme N6-(lipoyl)lysine + NADH + H+ (R07618, EC 1.8.1.4). Catalysed by dihydrolipoyl dehydrogenase: mvi_02200, lpdA_1 (mvi_04980), lpdA_2 (mvi_17130), mvi_27960, mvi_34140.
* Propanoate <=> Propanoyl-CoA. Acetyl-CoA + Propanoate <=> Acetate + Propanoyl-CoA (R00928, EC 2.8.3.1). Catalysed by propionate CoA-transferase: mvi_01420.
* Propenoyl-CoA => Propanoyl-CoA. Propanoyl-CoA + NADP+ <=> Propenoyl-CoA + NADPH + H+ (R00919, EC 1.3.1.-). Catalysed by acrylyl-CoA reductase (NADPH): mvi_50210.
* 3-Oxopropanoate <=> beta-Alanine. L-Alanine + 3-Oxopropanoate <=> Pyruvate + beta-Alanine (R00907, EC 2.6.1.18). Catalysed by beta-alanine--pyruvate transaminase: mvi_04900.
* Acetyl-CoA => Malonyl-CoA. ATP + Acetyl-CoA + HCO3- <=> ADP + Orthophosphate + Malonyl-CoA (R00742, EC 6.4.1.2). Catalysed by acetyl-CoA carboxylase, biotin carboxylase subunit: mvi_56210, mvi_06190; acetyl-CoA carboxylase carboxyl transferase subunit alpha: accA (mvi_07180); acetyl-CoA carboxylase carboxyl transferase subunit beta: accD (mvi_24620); acetyl-CoA carboxylase biotin carboxyl carrier protein: mvi_56200, accB_2 (mvi_06200).
* Malonyl-CoA => Acetyl-CoA. Malonyl-CoA <=> Acetyl-CoA + CO2 (R00233, EC 4.1.1.9). Catalysed by malonyl-CoA decarboxylase: mvi_51440.
* (S)-Methylmalonate semialdehyde => Propanoyl-CoA. (S)-Methylmalonate semialdehyde + CoA + NAD+ <=> Propanoyl-CoA + CO2 + NADH + H+ (R00935, EC 1.2.1.27). Catalysed by malonate-semialdehyde dehydrogenase (acetylating) / methylmalonate-semialdehyde dehydrogenase: mmsA, mvi_34550.
* Succinate <=> Succinyl-CoA. ATP + Succinate + CoA <=> ADP + Orthophosphate + Succinyl-CoA (R00405, EC 6.2.1.5). Catalysed by succinyl-CoA synthetase alpha subunit: sucD (mvi_17090); succinyl-CoA synthetase beta subunit: sucC_1 (mvi_17080).
* (S)-Lactate <=> Lactoyl-CoA. Lactoyl-CoA + Propanoate <=> (S)-Lactate + Propanoyl-CoA (R01449, EC 2.8.3.1). Catalysed by propionate CoA-transferase: mvi_01420.

Compounds on the reference map, across all species
Acetyl-CoA; Succinate; Thiamin diphosphate; Malonyl-CoA; Succinyl-CoA; beta-Alanine; Propanoyl-CoA; 2-Oxobutanoate; Glycerone phosphate; Propanoate; (S)-Lactate; 3-Oxopropanoate; (S)-Lactaldehyde; Propanal; Acrylic acid; Methylglyoxal; Propane-1,2-diol; (S)-Methylmalonyl-CoA; Propynoate; Lactoyl-CoA; Propenoyl-CoA; 3-Hydroxypropanoate; (R)-Methylmalonyl-CoA; Methylmalonate; 2-Methylcitrate; beta-Alanyl-CoA; Propanoyl phosphate; (Z)-But-2-ene-1,2,3-tricarboxylate; (2S,3R)-3-Hydroxybutane-1,2,3-tricarboxylate; Hydroxyacetone; 3-Hydroxypropionyl-CoA; Propane-1-ol; Propionyladenylate; 2-Hydroxybutanoic acid; 3-Oxopropionyl-CoA; (S)-Methylmalonate semialdehyde; Enzyme N6-(lipoyl)lysine; Enzyme N6-(dihydrolipoyl)lysine; 2-(alpha-Hydroxypropyl)thiamine diphosphate; Enzyme N6-(S-propyldihydrolipoyl)lysine; 2-Methyl-trans-aconitate

Modules complete in this genome
* Propanoyl-CoA metabolism, propanoyl-CoA => succinyl-CoA (M00741)

Related pathways
* Glycolysis / Gluconeogenesis; Citrate cycle (TCA cycle); Glycine, serine and threonine metabolism; Cysteine and methionine metabolism; Valine, leucine and isoleucine degradation; beta-Alanine metabolism; Pyruvate metabolism; C5-Branched dibasic acid metabolism; Pantothenate and CoA biosynthesis
